A KEGG organism pathway
Organism: Pectobacterium versatile (Prokaryotes > Bacteria > Enterobacteria > Pectobacterium)
The steps and any description are KEGG's general ones. This genome's genes are matched to them by orthology.

Genes
rplA (OA04_02470): large subunit ribosomal protein L1 [K02863]
rplJ (OA04_02480): large subunit ribosomal protein L10 [K02864]
rplK (OA04_02460): large subunit ribosomal protein L11 [K02867]
rplM (OA04_03430): large subunit ribosomal protein L13 [K02871]
rplN (OA04_40760): large subunit ribosomal protein L14 [K02874]
rplO (OA04_40670): large subunit ribosomal protein L15 [K02876]
rplP (OA04_40790): large subunit ribosomal protein L16 [K02878]
rplQ (OA04_40590): large subunit ribosomal protein L17 [K02879]
rplR (OA04_40700): large subunit ribosomal protein L18 [K02881]
rplS (OA04_34540): large subunit ribosomal protein L19 [K02884]
rplB (OA04_40830): large subunit ribosomal protein L2 [K02886]
rplT (OA04_23710): large subunit ribosomal protein L20 [K02887]
rplU (OA04_06530): large subunit ribosomal protein L21 [K02888]
rplV (OA04_40810): large subunit ribosomal protein L22 [K02890]
rplW (OA04_40840): large subunit ribosomal protein L23 [K02892]
rplX (OA04_40750): large subunit ribosomal protein L24 [K02895]
rplY (OA04_26470): large subunit ribosomal protein L25 [K02897]
rpmA (OA04_06540): large subunit ribosomal protein L27 [K02899]
rpmB (OA04_01650): large subunit ribosomal protein L28 [K02902]
rpmC (OA04_40780): large subunit ribosomal protein L29 [K02904]
rplC (OA04_40860): large subunit ribosomal protein L3 [K02906]
rpmD (OA04_40680): large subunit ribosomal protein L30 [K02907]
rpmE2 (OA04_12170): large subunit ribosomal protein L31 [K02909]
rpmE (OA04_43450): large subunit ribosomal protein L31 [K02909]
rpmF (OA04_17370): large subunit ribosomal protein L32 [K02911]
rpmG (OA04_01660): large subunit ribosomal protein L33 [K02913]
rpmH (OA04_45270): large subunit ribosomal protein L34 [K02914]
rpmI (OA04_23720): large subunit ribosomal protein L35 [K02916]
rpmJ_2 (OA04_12160): large subunit ribosomal protein L36 [K02919]
rpmJ_1 (OA04_40650): large subunit ribosomal protein L36 [K02919]
rplD (OA04_40850): large subunit ribosomal protein L4 [K02926]
rplE (OA04_40740): large subunit ribosomal protein L5 [K02931]
rplF (OA04_40710): large subunit ribosomal protein L6 [K02933]
rplL (OA04_02490): large subunit ribosomal protein L7/L12 [K02935]
rplI (OA04_37010): large subunit ribosomal protein L9 [K02939]
rpsA (OA04_25400): small subunit ribosomal protein S1 [K02945]
rpsJ (OA04_40870): small subunit ribosomal protein S10 [K02946]
rpsK (OA04_40620): small subunit ribosomal protein S11 [K02948]
rpsL (OA04_40930): small subunit ribosomal protein S12 [K02950]
rpsM (OA04_40630): small subunit ribosomal protein S13 [K02952]
rpsN (OA04_40730): small subunit ribosomal protein S14 [K02954]
rpsO (OA04_06830): small subunit ribosomal protein S15 [K02956]
rpsP (OA04_34570): small subunit ribosomal protein S16 [K02959]
rpsQ (OA04_40770): small subunit ribosomal protein S17 [K02961]
rpsR (OA04_37020): small subunit ribosomal protein S18 [K02963]
rpsS (OA04_40820): small subunit ribosomal protein S19 [K02965]
rpsB (OA04_10870): small subunit ribosomal protein S2 [K02967]
rpsT (OA04_39240): small subunit ribosomal protein S20 [K02968]
rpsU (OA04_06450): small subunit ribosomal protein S21 [K02970]
rpsC (OA04_40800): small subunit ribosomal protein S3 [K02982]
rpsD (OA04_40610): small subunit ribosomal protein S4 [K02986]
rpsE (OA04_40690): small subunit ribosomal protein S5 [K02988]
rpsF (OA04_37040): small subunit ribosomal protein S6 [K02990]
rpsG (OA04_40920): small subunit ribosomal protein S7 [K02992]
rpsH (OA04_40720): small subunit ribosomal protein S8 [K02994]
rpsI (OA04_03440): small subunit ribosomal protein S9 [K02996]

The pathway described above: Ribosome - Pectobacterium versatile
KEGG pathway pvz03010
Class: Genetic Information Processing > Translation
